Organism: Quercus lobata
Source: ValleyoakCyc enzyme list, placed on PMN pathways by enzyme name (computationally predicted pathway/genome database)

Reactions in order:
1. a phosphate monoester + H2O => an alcohol + phosphate (EC 3.1.3.2)
   enzyme: acid phosphatase / phosphotransferase, encoded by QL04P007159, QL05P016929, QL05P019130, QL05P019190, QL05P019604, QL06P023319, QL07P031254, QL07P031640, QL07P039361, QL07P039385, QL07P039398, QL07P039411, QL01P013359, QL08P011085, QL08P011137, QL09P028150, QL02P010449, QL09P041145, QL09P053327, QL02P021151, QL10P031803, QL10P031827, QL02P040625, QL02P076419, QL11P045419, QL11P045445, QL11P045491, QL02P090228, QL11P051435, QL02P092630, QL03P004186, QL03P004338, QL03P009918, QL03P039001, QL03P039011, QL03P039047, QL03P039055
   enzyme: acid phosphatase, encoded by QL02P063062

Genes (38): QL04P007159, QL05P016929, QL05P019130, QL05P019190, QL05P019604, QL06P023319, QL07P031254, QL07P031640, QL07P039361, QL07P039385, QL07P039398, QL07P039411, QL01P013359, QL08P011085, QL08P011137, QL09P028150, QL02P010449, QL09P041145, PAP15, QL02P021151, QL10P031803, QL10P031827, QL02P040625, QL02P063062, QL02P076419, QL11P045419, QL11P045445, QL11P045491, PAP26, QL11P051435, QL02P092630, QL03P004186, TLP18.3, QL03P009918, QL03P039001, QL03P039011, QL03P039047, QL03P039055

The pathway described above is: phosphate acquisition

Identifier: PWY-6348
Pathway class: Phosphorus Compound Metabolism
Evidence in the reference record: computational

Summary (from the reference record of this pathway):
General Background Plant growth and development requires macro and micronutrients, some of which are available only from external sources like the soil in which they grow. Phosphorous is one such essential macronutrient, it is usually absorbed and utilized by the plants in the form of phosphate (also known as inorganic phosphate, or Pi) [PMID 18713395]. Many soils are deficient in phosphate, leading to phosphate starvation for plants growing in them. Plants develop several strategies to overcome phosphate limitation, including morphological, biochemical and physiological responses to enhance the acquisition of this vital macronutrient. These combined responses enhance the chances of plants to survive the prospects of phosphate starvation. Due to continous leaching, ancient soils are known to become limited in the availability of phosphate. Once absorbed, the phosphate is utilized inside the cells at optimum cellular concentration for the various developmental and biochemical processes. Phosphate acquisition is a complicated process and has various modified routes. The phosphate homeostasis is maintained by acquisition, limited consumption and effective recycling, when the supply and demand is not equitable. The molecular basis for these strategies is being studied in a number of species [PMID 19168668]. The Gulf Ryegrass is an ideal model plant as it hyperaccumulates phosphate utilizing multiple acquisition and mobilization systems under varying phosphate regimes [PMID 1882180]. In some plants the chief enzymes that partcipate in the transport and recycling of phosphate are developmentally regulated [PMID 12021284]. About This Pathway The Purple Acid Phosphatases (PAP's) are said to play a role in phosphate salvaging when cells are depleted or starved of phosphate and under oxidative stress. Thus PAP's are crucial for the cellular metabolism and energy transduction processes. PAP's have also been isolated from mammalian and fungal sources, although the physiological function of these enzymes has yet to be established [PMID 10510276]. Genes encoding such enzymes are also present in some bacteria, including cyanobacteria, but their role is not clear. It has been suggested that they prevent damage caused by generated by invaded host cells (mycobacteria) or by the light-harvesting complex (cyanobacteria) [PMID 11024303]. However, the enzyme of Burkholderia cenocepacia J2315 is induced by lack of phosphate and excreted from the cell, suggesting it may be involved in phosphate acquisition [PMID 19376213]. The PAP enzymes may exist in two forms: the inactive purple form, where the redox-active iron is in the ferric state, and the active pink form, where the iron is reduced to the ferrous state.The PAP's are expressed in a tissue specific manner and often exist as isozymes [PMID 16244908, 15375722]. The isozymes exhibit variation in molecular structure, substrate specficity and localization. Some PAP's, such as alkaline peroxidase / purple acid phosphatase from Solanum lycopersicum, are multifunctional enzymes that have both a purple acid phosphatase and an alkaline peroxidase function. These enzymes are hypothesized to function in the production of reactive oxygen species (ROS) [PMID 12473124]. The phosphatase and oxygen radical-generating activities of PAP's are functionally independent, similar to those of mammalian PAP [PMID 11890682].
